Phosphatidylglycerol biosynthesis in Candidatus Fokinia solitaria

Class: Phospholipid metabolism. Proteins placed by automatic annotation (unreviewed entries).

Sub-pathway: phosphatidylglycerol from CDP-diacylglycerol
Step 2 of 2: phosphatidylglycerophosphatase (EC 3.1.3.27). Genes: Fsol_00554 (A0A2U8BSM7)
  a 1,2-diacyl-sn-glycero-3-phospho-(1'-sn-glycero-3'-phosphate) + H2O = a 1,2-diacyl-sn-glycero-3-phospho-(1'-sn-glycerol) + phosphate [RHEA:33751]
